Organism: Acetobacter fabarum. Proteins placed by automatic annotation (unreviewed entries).

Sub-pathway: (S)-tetrahydrodipicolinate from L-aspartate
Step 1 of 4: aspartate kinase (EC 2.7.2.4). Genes: B8X00_00670 (A0A269Y3H1)
  L-aspartate + ATP = 4-phospho-L-aspartate + ADP [RHEA:23776]
Step 2 of 4: aspartate-semialdehyde dehydrogenase (EC 1.2.1.11). Genes: asd (B8X00_05790, A0A269XZ75)
  L-aspartate 4-semialdehyde + phosphate + NADP(+) = 4-phospho-L-aspartate + NADPH + H(+) [RHEA:24284]
Step 3 of 4: 4-hydroxy-tetrahydrodipicolinate synthase (EC 4.3.3.7). Genes: dapA (B8X00_00350, A0A269Y3G4)
  L-aspartate 4-semialdehyde + pyruvate = (2S,4S)-4-hydroxy-2,3,4,5-tetrahydrodipicolinate + H2O + H(+) [RHEA:34171]
Step 4 of 4: 4-hydroxy-tetrahydrodipicolinate reductase (EC 1.17.1.8). Genes: dapB (B8X00_06775, A0A269XYE1)
  (S)-2,3,4,5-tetrahydrodipicolinate + NADP(+) + H2O = (2S,4S)-4-hydroxy-2,3,4,5-tetrahydrodipicolinate + NADPH + H(+) [RHEA:35331]
  (S)-2,3,4,5-tetrahydrodipicolinate + NAD(+) + H2O = (2S,4S)-4-hydroxy-2,3,4,5-tetrahydrodipicolinate + NADH + H(+) [RHEA:35323]

Sub-pathway: LL-2,6-diaminopimelate from (S)-tetrahydrodipicolinate (succinylase route)
Step 1 of 3: 2,3,4,5-tetrahydropyridine-2,6-dicarboxylate N-succinyltransferase (EC 2.3.1.117). Genes: dapD (B8X00_02665, A0A269Y377)
  (S)-2,3,4,5-tetrahydrodipicolinate + succinyl-CoA + H2O = (S)-2-succinylamino-6-oxoheptanedioate + CoA [RHEA:17325]
Step 3 of 3: succinyl-diaminopimelate desuccinylase (EC 3.5.1.18). Genes: dapE (B8X00_02660, A0A269Y2E6)
  N-succinyl-(2S,6S)-2,6-diaminopimelate + H2O = (2S,6S)-2,6-diaminopimelate + succinate [RHEA:22608]

Sub-pathway: DL-2,6-diaminopimelate from LL-2,6-diaminopimelate
Step 1 of 1: diaminopimelate epimerase (EC 5.1.1.7). Genes: dapF (B8X00_07480, A0A269XY38)
  (2S,6S)-2,6-diaminopimelate = meso-2,6-diaminopimelate [RHEA:15393]

Sub-pathway: L-lysine from DL-2,6-diaminopimelate
Step 1 of 1: diaminopimelate decarboxylase (EC 4.1.1.20). Genes: lysA (B8X00_01960, A0A269Y3K3)
  meso-2,6-diaminopimelate + H(+) = L-lysine + CO2 [RHEA:15101]

Pathway: L-lysine biosynthesis via DAP pathway (amino-acid biosynthesis) in Acetobacter fabarum.
